Glycolate biosynthesis in Agrobacterium albertimagni AOL15

Class: Organic acid metabolism. Proteins placed by automatic annotation (unreviewed entries).

Sub-pathway: glycolate from 2-phosphoglycolate
Step 1 of 1: phosphoglycolate phosphatase (EC 3.1.3.18). Genes: QWE_10387 (K2Q7D0)
  2-phosphoglycolate + H2O = glycolate + phosphate [RHEA:14369]
